# Coenzyme metabolism > chlorophyll metabolism > chlorophyll biosynthesis > magnesium-chelatase complex

Organism: Carica papaya
Source: MapMan bin assignment (PLAZA 5.0)

Coenzyme metabolism > chlorophyll metabolism > chlorophyll biosynthesis > magnesium-chelatase complex > component CHLD (1):
- Cpa.g.sc84.7

Coenzyme metabolism > chlorophyll metabolism > chlorophyll biosynthesis > magnesium-chelatase complex > component CHLH (1):
- Cpa.g.sc92.51

Coenzyme metabolism > chlorophyll metabolism > chlorophyll biosynthesis > magnesium-chelatase complex > component CHLI (1):
- Cpa.g.sc7.16

Coenzyme metabolism > chlorophyll metabolism > chlorophyll biosynthesis > magnesium-chelatase complex > accessory component GUN4 (1):
- Cpa.g.sc9.272

Identifier: 7.13.1.1
Parent bin: Coenzyme metabolism > chlorophyll metabolism > chlorophyll biosynthesis
Child terms with annotated genes: Coenzyme metabolism > chlorophyll metabolism > chlorophyll biosynthesis > magnesium-chelatase complex > component CHLD (1); Coenzyme metabolism > chlorophyll metabolism > chlorophyll biosynthesis > magnesium-chelatase complex > component CHLH (1); Coenzyme metabolism > chlorophyll metabolism > chlorophyll biosynthesis > magnesium-chelatase complex > component CHLI (1); Coenzyme metabolism > chlorophyll metabolism > chlorophyll biosynthesis > magnesium-chelatase complex > accessory component GUN4 (1)
